Organism: Oryza sativa Kitaake
Source: MapMan bin assignment (PLAZA 5.0)

Genes assigned to this bin (1):
- OsKitaake06g227800

MapMan bin: Protein translocation > chloroplast > outer envelope TOC translocation system > regulatory kinase (KOG1)
Identifier: 23.1.2.6
Parent bin: Protein translocation > chloroplast > outer envelope TOC translocation system
